Organism: Chenopodium quinoa
Source: MapMan bin assignment (MapMan store resource 546)

Complex (10):
aur62003335-ra, aur62003526-ra, aur62015799-ra, aur62017840-ra, aur62020416-ra, aur62027457-ra, aur62029503-ra, aur62031242-ra, aur62040562-ra, aur62041472-ra

SNX regulatory complex (6):
aur62001869-ra aur62009667-ra aur62036997-ra aur62006221-ra aur62022955-ra aur62012315-ra

BLOC-1 regulatory complex (3):
aur62009722-ra, aur62023135-ra, aur62036225-ra

MapMan bin: Vesicle trafficking > retrograde trafficking > Retromer-mediated protein recycling
Identifier: 22.2.4
Parent bin: Vesicle trafficking > retrograde trafficking
Child terms with annotated genes: Vesicle trafficking > retrograde trafficking > Retromer-mediated protein recycling > Retromer complex (10); Vesicle trafficking > retrograde trafficking > Retromer-mediated protein recycling > SNX regulatory complex (6); Vesicle trafficking > retrograde trafficking > Retromer-mediated protein recycling > BLOC-1 regulatory complex (3)
